# Galactose metabolism - Lactococcus garvieae Lg2
KEGG pathway lgv00052
Organism: Lactococcus garvieae Lg2 (Prokaryotes > Bacteria > Bacilli > Lactococcus)
Projected from a reference pathway through KEGG orthologs, so not all of it need apply to this organism.
Class: Metabolism > Carbohydrate metabolism

[Galactose degradation, Leloir pathway, galactose => alpha-D-glucose-1P (module M00632, complete in this genome)]
1) D-Galactose <=> alpha-D-Galactose (R10619, EC 5.1.3.3). Catalysed by aldose 1-epimerase: LCGL_1720.
2) alpha-D-Galactose => alpha-D-Galactose 1-phosphate. ATP + alpha-D-Galactose <=> ADP + alpha-D-Galactose 1-phosphate (R01092, EC 2.7.1.6). Catalysed by galactokinase: LCGL_1719.
3) alpha-D-Galactose 1-phosphate + UDP-glucose <=> UDP-alpha-D-galactose + D-Glucose 1-phosphate. UDP-glucose + alpha-D-Galactose 1-phosphate <=> D-Glucose 1-phosphate + UDP-alpha-D-galactose (R00955, EC 2.7.7.12). Catalysed by UDPglucose--hexose-1-phosphate uridylyltransferase: LCGL_1718.
4) UDP-alpha-D-galactose <=> UDP-glucose. UDP-glucose <=> UDP-alpha-D-galactose (R00291, EC 5.1.3.2). Catalysed by UDP-glucose 4-epimerase: LCGL_1717.

[Further reactions]
- UDP-alpha-D-galactose <=> UDP-alpha-D-galactofuranose (R00505, EC 5.4.99.9). Catalysed by UDP-galactopyranose mutase: LCGL_0129.
- D-Tagatose 6-phosphate <=> D-Tagatose 1,6-bisphosphate. D-Tagatose 6-phosphate + ATP <=> D-Tagatose 1,6-bisphosphate + ADP (R03236, EC 2.7.1.11, 2.7.1.144). Catalysed by 6-phosphofructokinase 1: LCGL_1337; tagatose 6-phosphate kinase: LCGL_1485.
- D-Tagatose 6-phosphate <=> D-Tagatose 1,6-bisphosphate. CTP + D-Tagatose 6-phosphate <=> CDP + D-Tagatose 1,6-bisphosphate (R03237, EC 2.7.1.11). Catalysed by 6-phosphofructokinase 1: LCGL_1337.
- D-Tagatose 6-phosphate <=> D-Tagatose 1,6-bisphosphate. UTP + D-Tagatose 6-phosphate <=> UDP + D-Tagatose 1,6-bisphosphate (R03238, EC 2.7.1.11). Catalysed by 6-phosphofructokinase 1: LCGL_1337.
- D-Tagatose 6-phosphate <=> D-Tagatose 1,6-bisphosphate. ITP + D-Tagatose 6-phosphate <=> IDP + D-Tagatose 1,6-bisphosphate (R03239, EC 2.7.1.11). Catalysed by 6-phosphofructokinase 1: LCGL_1337.
- alpha-D-Glucose <=> alpha-D-Glucose 6-phosphate. ATP + alpha-D-Glucose <=> ADP + alpha-D-Glucose 6-phosphate (R01786, EC 2.7.1.2). Catalysed by glucokinase: LCGL_1758.
- Sucrose => D-Glucose + D-Fructose. Sucrose + H2O <=> D-Fructose + D-Glucose (R00801, EC 3.2.1.20). Catalysed by alpha-glucosidase: LCGL_0519.
- D-Glucose 1-phosphate <=> UDP-glucose. UTP + D-Glucose 1-phosphate <=> Diphosphate + UDP-glucose (R00289, EC 2.7.7.9). Catalysed by UTP--glucose-1-phosphate uridylyltransferase: LCGL_1352.
- D-Glucose 1-phosphate <=> alpha-D-Glucose 6-phosphate (R00959, EC 5.4.2.2). Catalysed by phosphoglucomutase: LCGL_1596.
- N-Acetyl-D-galactosamine => N-Acetyl-D-galactosamine 6-phosphate. N-Acetyl-D-galactosamine + Protein N(pi)-phospho-L-histidine <=> N-Acetyl-D-galactosamine 6-phosphate + Protein histidine (R08366, EC 2.7.1.-). Catalysed by N-acetylgalactosamine PTS system EIIA component: LCGL_1491; N-acetylgalactosamine PTS system EIIB component: LCGL_1489; N-acetylgalactosamine PTS system EIIC component: LCGL_1488; N-acetylgalactosamine PTS system EIID component: LCGL_1487.
- D-Galactosamine 6-phosphate => D-Tagatose 6-phosphate. D-Galactosamine 6-phosphate + H2O <=> D-Tagatose 6-phosphate + Ammonia (R08365, EC 3.5.99.-). Catalysed by D-galactosamine 6-phosphate deaminase/isomerase: LCGL_1486.
- D-Galactosamine => D-Galactosamine 6-phosphate. D-Galactosamine + Protein N(pi)-phospho-L-histidine <=> D-Galactosamine 6-phosphate + Protein histidine (R08367, EC 2.7.1.-). Catalysed by N-acetylgalactosamine PTS system EIIA component: LCGL_1491.

[Modules complete in this genome]
- Galactose degradation, Leloir pathway, galactose => alpha-D-glucose-1P (M00632)
- UDP-Gal biosynthesis, Gal => UDP-Gal (M00554)
- UDP-Galf biosynthesis, UDP-Glc => UDP-Galf (M01004)
